# Flagellar assembly - Stenotrophomonas pavanii
KEGG pathway spaq02040
Organism: Stenotrophomonas pavanii (Prokaryotes > Bacteria > other Gammaproteobacteria > Stenotrophomonas)
Projected from a reference pathway through KEGG orthologs, so not all of it need apply to this organism.
Class: Cellular Processes > Cell motility

[Genes]
* motB (STNY_R05040): flagellar motor protein MotB [K02557]
* motA (STNY_R05050): flagellar motor stator protein MotA [K02556]
* STNY_R10740: RNA polymerase sigma-54 factor [K03092]
* motD (STNY_R19560): flagellar motor protein MotD [K02557]
* STNY_R19570: flagellar motor protein [K02556]
* STNY_R19610: RNA polymerase sigma factor FliA [K02405]
* flhA (STNY_R19640): flagellar biosynthesis protein FlhA [K02400]
* flhB (STNY_R19650): flagellar biosynthesis protein FlhB [K02401]
* fliR (STNY_R19670): flagellar biosynthetic protein FliR [K02421]
* STNY_R19680: flagellar biosynthesis protein FliQ [K02420]
* fliP (STNY_R19690): flagellar type III secretion system pore proteinFliP [K02419]
* fliO (STNY_R19700): flagellar biosynthetic protein FliO [K02418]
* fliN (STNY_R19710): flagellar motor switch protein FliN [K02417]
* fliM (STNY_R19720): flagellar motor switch protein FliM [K02416]
* STNY_R19730: flagellar protein FliL [K02415]
* STNY_R19740: flagellar hook-length control protein FliK [K02414]
* fliJ (STNY_R19750): flagellar export protein FliJ [K02413]
* STNY_R19760: flagellum-specific ATP synthase [K02412; EC 7.4.2.8]
* STNY_R19770: flagellar assembly protein FliH [K02411]
* fliG (STNY_R19780): flagellar motor switch protein FliG [K02410]
* fliF (STNY_R19790): flagellar M-ring protein FliF [K02409]
* fliE (STNY_R19800): flagellar hook-basal body complex protein FliE [K02408]
* STNY_R19830: sigma-54 dependent transcriptional regulator, flagellar regulatory protein [K10941]
* rpoN (STNY_R19850): RNA polymerase factor sigma-54 [K03092]
* fliS (STNY_R19890): flagellar export chaperone FliS [K02422]
* fliD (STNY_R19900): flagellar filament capping protein FliD [K02407]
* STNY_R19910: flagellin [K02406]
* STNY_R19920: flagellin [K02406]
* STNY_R19930: flagellin [K02406]
* flgL (STNY_R19940): flagellar hook-associated protein FlgL [K02397]
* flgK (STNY_R19950): flagellar hook-associated protein FlgK [K02396]
* flgJ (STNY_R19960): flagellar assembly peptidoglycan hydrolase FlgJ [K02395]
* STNY_R19970: flagellar P-ring protein FlgI [K02394]
* flgH (STNY_R19980): flagellar basal body L-ring protein FlgH [K02393]
* flgG (STNY_R19990): flagellar basal-body rod protein FlgG [K02392]
* STNY_R20000: flagellar basal-body rod protein FlgF [K02391]
* flgE (STNY_R20010): flagellar hook protein FlgE [K02390]
* flgD (STNY_R20020): flagellar basal body rod modification protein [K02389]
* flgC (STNY_R20030): flagellar basal body rod protein FlgC [K02388]
* flgB (STNY_R20040): flagellar basal body rod protein FlgB [K02387]
* flgA (STNY_R20060): flagellar basal body P-ring formation protein FlgA [K02386]
* flgM (STNY_R20070): flagellar biosynthesis anti-sigma factor FlgM [K02398]
* rpoD (STNY_R37760): RNA polymerase sigma factor RpoD [K03086]

[Related pathways]
* Bacterial chemotaxis; Bacterial secretion system
